DNA replication in Carlito syrichta

Class: Genetic information processing. Proteins placed by automatic annotation (unreviewed entries).

Member: ribonucleoside-diphosphate reductase (EC 1.17.4.1). Genes: RRM1 (A0A1U7V3G2)
  a 2'-deoxyribonucleoside 5'-diphosphate + [thioredoxin]-disulfide + H2O = a ribonucleoside 5'-diphosphate + [thioredoxin]-dithiol [RHEA:23252]
